# Ascorbate and aldarate metabolism - Salinivibrio costicola
KEGG pathway scot00053
Organism: Salinivibrio costicola (Prokaryotes > Bacteria > other Gammaproteobacteria > Salinivibrio)
Derived from the reference map by orthology, which does not show that the pathway is active here.
Class: Metabolism > Carbohydrate metabolism

UDP-GlcA/GalA biosynthesis, UDP-Glc => UDP-GlcA => UDP-GalA (module M00999, complete in this genome)
(1) UDP-glucose => UDP-glucuronate. UDP-glucose + H2O + 2 NAD+ <=> UDP-glucuronate + 2 NADH + 2 H+ (R00286, EC 1.1.1.22). Catalysed by UDPglucose 6-dehydrogenase: HBA18_09000, HBA18_09150.
(2) UDP-glucuronate <=> UDP-D-galacturonate (R01385, EC 5.1.3.6). Catalysed by UDP-glucuronate 4-epimerase: HBA18_08960.

Modules complete in this genome
  UDP-GlcA/GalA biosynthesis, UDP-Glc => UDP-GlcA => UDP-GalA (M00999)
